Nutrient uptake > metal homeostasis > iron > chelation-based strategy uptake > phytosiderophore biosynthesis > nicotianamine synthase
Lactuca sativa, MapMan bin assignment (PLAZA 5.0)

Identifier: 25.4.2.2.1.1
Parent bin: Nutrient uptake > metal homeostasis > iron > chelation-based strategy uptake > phytosiderophore biosynthesis

Genes assigned to this bin (4):
- Lsat_1_v5_gn_5_104220
- Lsat_1_v5_gn_7_75020
- Lsat_1_v5_gn_7_75101
- Lsat_1_v5_gn_9_122141
